Organism: Streptomyces mobaraensis. Proteins placed by automatic annotation (unreviewed entries).

Other members. Genes: shc (FRZ00_12350, A0A5N5W8Y6)

Pathway: hopanoid biosynthesis (secondary metabolite biosynthesis) in Streptomyces mobaraensis.
